Organism: Streptomyces kasugaensis. Proteins placed by automatic annotation (unreviewed entries).

Member: 3-hydroxyisobutyrate dehydrogenase (EC 1.1.1.31). Genes: mmsB (EYS09_04315, A0A4Q9HZX7)
  3-hydroxy-2-methylpropanoate + NAD(+) = 2-methyl-3-oxopropanoate + NADH + H(+) [RHEA:17681]
Member: valine dehydrogenase (NAD(+)) (EC 1.4.1.23). Genes: EYS09_13165 (A0A4Q9HVM6)
  L-valine + NAD(+) + H2O = 3-methyl-2-oxobutanoate + NH4(+) + NADH + H(+) [RHEA:30763]

Pathway: L-valine degradation (amino-acid degradation) in Streptomyces kasugaensis.
